S-adenosyl-L-methionine biosynthesis in Pontivivens marinum

Class: Amino-acid biosynthesis. Proteins placed by automatic annotation (unreviewed entries).

Sub-pathway: S-adenosyl-L-methionine from L-methionine
Step 1 of 1: methionine adenosyltransferase (EC 2.5.1.6). Genes: metK (SAMN06273572_101493, A0A2C9CN78)
  L-methionine + ATP + H2O = S-adenosyl-L-methionine + phosphate + diphosphate [RHEA:21080]
